MapMan bin: Vesicle trafficking > multi-pathway trafficking regulation > vesicle tethering > GARP/EARP complexes > component VPS52/POK
Species: Lotus japonicus
Database: MapMan bin assignment (MapMan store resource 543)
Identifier: 22.5.2.8.2
Parent bin: Vesicle trafficking > multi-pathway trafficking regulation > vesicle tethering > GARP/EARP complexes

Genes assigned to this bin (1):
- lotjagi5g1v0206100
